Protein homeostasis > ubiquitin-proteasome system > ubiquitin-fold protein deconjugation > RUB deconjugation > deneddylase activities > deneddylase (DEN1)
Glycine max, MapMan bin assignment (PLAZA 5.0)

Identifier: 19.2.3.3.2.3
Parent bin: Protein homeostasis > ubiquitin-proteasome system > ubiquitin-fold protein deconjugation > RUB deconjugation > deneddylase activities

Genes assigned to this bin (1):
- LOC100800268 (NEDD8-specific protease 1-like)
